Organism: Streptomyces morookaense. Proteins placed by automatic annotation (unreviewed entries).

Sub-pathway: L-cysteine from L-homocysteine and L-serine
Step 1 of 2: cystathionine beta-synthase (EC 4.2.1.22). Genes: HG542_22225 (A0A7Y7E9B9)
  L-homocysteine + L-serine = L,L-cystathionine + H2O [RHEA:10112]

Pathway: L-cysteine biosynthesis (amino-acid biosynthesis) in Streptomyces morookaense.
